Ubiquinone and other terpenoid-quinone biosynthesis - Siminovitchia fortis
KEGG pathway sfor00130
Organism: Siminovitchia fortis (Prokaryotes > Bacteria > Bacilli > Siminovitchia)
Projected from a reference pathway through KEGG orthologs, so not all of it need apply to this organism.
Class: Metabolism > Metabolism of cofactors and vitamins

Ubiquinone (UQ), also called coenzyme Q, and plastoquinone (PQ) are electron carriers in oxidative phosphorylation and photosynthesis, respectively. The quinoid nucleus of ubiquinone is derived from the shikimate pathway; 4-hydroxybenzoate is directly formed from chorismate in bacteria, while it can be formed from either chorismate or tyrosine in yeast. The following biosynthesis of terpenoid moiety involves reactions of prenylation, decarboxylation, and three hydroxylations alternating with three methylations. The order of these reactions are somewhat different between bacteria and yeast. Phylloquinone (vitamin K1), menaquinone (vitamin K2), and tocopherol (vitamin E) are fat-soluble vitamins. Phylloquinone is a compound present in all photosynthetic plants serving as a cofactor for photosystem I-mediated electron transport. Menaquinone is an obligatory component of the electron-transfer pathway in bacteria.

Menaquinone biosynthesis, chorismate (+ polyprenyl-PP) => menaquinol (module M00116, complete in this genome)
(1) Chorismate <=> Isochorismate (R01717, EC 5.4.4.2). Catalysed by menaquinone-specific isochorismate synthase: QNH23_01860.
(2) Isochorismate => 2-Succinyl-5-enolpyruvyl-6-hydroxy-3-cyclohexene-1-carboxylate. Isochorismate + 2-Oxoglutarate <=> 2-Succinyl-5-enolpyruvyl-6-hydroxy-3-cyclohexene-1-carboxylate + CO2 (R08165, EC 2.2.1.9). Catalysed by 2-succinyl-5-enolpyruvyl-6-hydroxy-3-cyclohexene-1-carboxylate synthase: menD (QNH23_01865).
(3) 2-Succinyl-5-enolpyruvyl-6-hydroxy-3-cyclohexene-1-carboxylate => (1R,6R)-6-Hydroxy-2-succinylcyclohexa-2,4-diene-1-carboxylate. 2-Succinyl-5-enolpyruvyl-6-hydroxy-3-cyclohexene-1-carboxylate <=> (1R,6R)-6-Hydroxy-2-succinylcyclohexa-2,4-diene-1-carboxylate + Pyruvate (R08166, EC 4.2.99.20). Catalysed by 2-succinyl-6-hydroxy-2,4-cyclohexadiene-1-carboxylate synthase: menH (QNH23_01870).
(4) (1R,6R)-6-Hydroxy-2-succinylcyclohexa-2,4-diene-1-carboxylate => 2-Succinylbenzoate. 2-Succinylbenzoate + H2O <=> (1R,6R)-6-Hydroxy-2-succinylcyclohexa-2,4-diene-1-carboxylate (R04031, EC 4.2.1.113). Catalysed by o-succinylbenzoate synthase: menC (QNH23_18135), menC (QNH23_18320), menC (QNH23_18380).
(5) 2-Succinylbenzoate => 2-Succinylbenzoyl-CoA. ATP + 2-Succinylbenzoate + CoA <=> AMP + Diphosphate + 2-Succinylbenzoyl-CoA (R04030, EC 6.2.1.26). Catalysed by o-succinylbenzoate---CoA ligase: QNH23_01880.
(6) 2-Succinylbenzoyl-CoA <=> 1,4-Dihydroxy-2-naphthoyl-CoA. 2-Succinylbenzoyl-CoA <=> 1,4-Dihydroxy-2-naphthoyl-CoA + H2O (R07263, EC 4.1.3.36). Catalysed by naphthoate synthase: menB (QNH23_01875).
(7) 1,4-Dihydroxy-2-naphthoyl-CoA => 1,4-Dihydroxy-2-naphthoate. 1,4-Dihydroxy-2-naphthoyl-CoA + H2O <=> 1,4-Dihydroxy-2-naphthoate + CoA (R07262, EC 3.1.2.28). Catalysed by 1,4-dihydroxy-2-naphthoyl-CoA hydrolase: QNH23_01595.
(8) 1,4-Dihydroxy-2-naphthoate + all-trans-Polyprenyl diphosphate => Demethylmenaquinol. all-trans-Polyprenyl diphosphate + 1,4-Dihydroxy-2-naphthoate <=> Demethylmenaquinol + Diphosphate + CO2 (R10757, EC 2.5.1.74). Catalysed by 1,4-dihydroxy-2-naphthoate polyprenyltransferase: QNH23_01855.
(9) Demethylmenaquinol => Menaquinol. Demethylmenaquinol + S-Adenosyl-L-methionine <=> Menaquinol + S-Adenosyl-L-homocysteine (R09736, EC 2.1.1.163). Catalysed by demethylmenaquinone methyltransferase / 2-methoxy-6-polyprenyl-1,4-benzoquinol methylase: QNH23_05780.

Further reactions
2-Methoxy-6-all-trans-polyprenyl-1,4-benzoquinol => 5-Methoxy-2-methyl-3-(all-trans-polyprenyl)benzene-1,4-diol. S-Adenosyl-L-methionine + 2-Methoxy-6-all-trans-polyprenyl-1,4-benzoquinol <=> S-Adenosyl-L-homocysteine + 5-Methoxy-2-methyl-3-(all-trans-polyprenyl)benzene-1,4-diol (R09737, EC 2.1.1.201). Catalysed by demethylmenaquinone methyltransferase / 2-methoxy-6-polyprenyl-1,4-benzoquinol methylase: QNH23_05780.
4-Hydroxy-3-polyprenylbenzoate => 2-Polyprenylphenol. 2-Polyprenylphenol + CO2 <=> 4-Hydroxy-3-polyprenylbenzoate (R04985, EC 4.1.1.98). Catalysed by flavin prenyltransferase: QNH23_01955.
Phylloquinone => Phylloquinol. Phylloquinone + NADH + H+ <=> Phylloquinol + NAD+ (R03816, EC 1.6.5.2). Catalysed by NAD(P)H dehydrogenase (quinone): wrbA (QNH23_00390).
Menaquinone => Menaquinol. Menaquinone + H+ + NADH <=> Menaquinol + NAD+ (R02964, EC 1.6.5.2). Catalysed by NAD(P)H dehydrogenase (quinone): wrbA.
2-Polyprenyl-6-methoxy-1,4-benzoquinone + S-Adenosyl-L-methionine <=> 2-Polyprenyl-3-methyl-6-methoxy-1,4-benzoquinone + S-Adenosyl-L-homocysteine (R08774). Catalysed by demethylmenaquinone methyltransferase / 2-methoxy-6-polyprenyl-1,4-benzoquinol methylase: QNH23_05780.

Modules complete in this genome
Menaquinone biosynthesis, chorismate (+ polyprenyl-PP) => menaquinol (M00116)
